Carnitine biosynthesis in Fusarium austroafricanum

Class: Amine and polyamine biosynthesis. Proteins placed by automatic annotation (unreviewed entries).

Other members. Genes: F53441_6999 (A0A8H4NSQ6)
